Protein homeostasis > ubiquitin-proteasome system > ubiquitin-fold protein conjugation > SUMO conjugation (sumoylation) > SUMO activating E1 heterodimer > small component SAE1
Lonicera japonica, MapMan bin assignment (PLAZA 5.0)

Identifier: 19.2.2.2.2.1
Parent bin: Protein homeostasis > ubiquitin-proteasome system > ubiquitin-fold protein conjugation > SUMO conjugation (sumoylation) > SUMO activating E1 heterodimer

Genes assigned to this bin (1):
- Lj5C94G12
